Cytoskeleton organisation > actin and tubulin folding > post-CCT Tubulin folding pathway > TFC tubulin folding cofactors
Chenopodium quinoa, MapMan bin assignment (PLAZA 5.0)

Identifier: 20.3.3.1
Parent bin: Cytoskeleton organisation > actin and tubulin folding > post-CCT Tubulin folding pathway
Child terms with annotated genes: Cytoskeleton organisation > actin and tubulin folding > post-CCT Tubulin folding pathway > TFC tubulin folding cofactors > cofactor (TFC-A) (3); Cytoskeleton organisation > actin and tubulin folding > post-CCT Tubulin folding pathway > TFC tubulin folding cofactors > cofactor (TFC-B) (3); Cytoskeleton organisation > actin and tubulin folding > post-CCT Tubulin folding pathway > TFC tubulin folding cofactors > cofactor (TFC-C) (2); Cytoskeleton organisation > actin and tubulin folding > post-CCT Tubulin folding pathway > TFC tubulin folding cofactors > cofactor (TFC-D) (3); Cytoskeleton organisation > actin and tubulin folding > post-CCT Tubulin folding pathway > TFC tubulin folding cofactors > cofactor (TFC-E) (2)

Cytoskeleton organisation > actin and tubulin folding > post-CCT Tubulin folding pathway > TFC tubulin folding cofactors > cofactor (TFC-A) (3):
- AUR62010214
- AUR62013210
- LOC110699566 (tubulin-folding cofactor A-like)

Cytoskeleton organisation > actin and tubulin folding > post-CCT Tubulin folding pathway > TFC tubulin folding cofactors > cofactor (TFC-B) (3):
AUR62029060 AUR62032907 LOC110712928

Cytoskeleton organisation > actin and tubulin folding > post-CCT Tubulin folding pathway > TFC tubulin folding cofactors > cofactor (TFC-C) (2):
LOC110700243 LOC110727497

Cytoskeleton organisation > actin and tubulin folding > post-CCT Tubulin folding pathway > TFC tubulin folding cofactors > cofactor (TFC-D) (3):
AUR62013659, AUR62044221, LOC110714593

Cytoskeleton organisation > actin and tubulin folding > post-CCT Tubulin folding pathway > TFC tubulin folding cofactors > cofactor (TFC-E) (2):
LOC110704487 AUR62024898
